Organism: Acidovorax temperans. Proteins placed by automatic annotation (unreviewed entries).

Sub-pathway: AMP from ADP
Step 1 of 1: adenylate kinase (EC 2.7.4.3). Genes: adk (RP29_00610, A0A0D7KDD0)
  AMP + ATP = 2 ADP [RHEA:12973]

Sub-pathway: AMP from adenine
Step 1 of 1: adenine phosphoribosyltransferase (EC 2.4.2.7). Genes: apt (RP29_04240, A0A0D7KBS7)
  AMP + diphosphate = 5-phospho-alpha-D-ribose 1-diphosphate + adenine [RHEA:16609]

Pathway: AMP biosynthesis via salvage pathway (purine metabolism) in Acidovorax temperans.
